Organism: Komagataeibacter diospyri. Proteins placed by automatic annotation (unreviewed entries).

Sub-pathway: L-serine from 3-phospho-D-glycerate
Step 2 of 3: phosphoserine transaminase (EC 2.6.1.52). Genes: serC (MSKU9_2863, A0A4V0WMS8)
  O-phospho-L-serine + 2-oxoglutarate = 3-phosphooxypyruvate + L-glutamate [RHEA:14329]
Step 3 of 3: phosphoserine phosphatase (EC 3.1.3.3). Genes: serB (MSKU9_2086, A0A4P5NWG1)
  O-phospho-D-serine + H2O = D-serine + phosphate [RHEA:24873]
  O-phospho-L-serine + H2O = L-serine + phosphate [RHEA:21208]

Pathway: L-serine biosynthesis (amino-acid biosynthesis) in Komagataeibacter diospyri.
